# Rheumatoid arthritis - Eumetopias jubatus (Steller sea lion)
KEGG pathway eju05323
Organism: Eumetopias jubatus (Steller sea lion) (Eukaryotes > Animals > Mammals > Carnivora)
The steps and any description are KEGG's general ones. This genome's genes are matched to them by orthology.
Class: Human Diseases > Immune disease

Interactions and regulation (reference wiring, genes placed by orthology):
- CD80/CD86 activates CD28 and CTLA4.
- VEGFA activates FLT1.
- ANGPT1 binds TEK.
- ITGAL/ITGB2 binds ICAM1.
- TLR2/TLR4 indirectly activates JUN/FOS.
- TNFSF11 activates TNFRSF11A.

Genes:
- CTSV (114223349): cathepsin L2 [K01365; EC 3.4.22.15]
- 114223369: LOW QUALITY PROTEIN: cathepsin L1-like [K01365; EC 3.4.22.15]
- 114223380: cathepsin L1-like [K01365; EC 3.4.22.15]
- 114223381: cathepsin L1-like [K01365; EC 3.4.22.15]
- 114223385: cathepsin L1-like isoform X1 [K01365; EC 3.4.22.15]
- CTSK (114197248): cathepsin K isoform X1 [K01371; EC 3.4.22.38]
- MMP1 (114211360): interstitial collagenase-like [K01388; EC 3.4.24.7]
- MMP3 (114211354): stromelysin-1 [K01394; EC 3.4.24.17]
- ATP6V1H (114220883): V-type proton ATPase subunit H isoform X1 [K02144]
- ATP6V1A (114214765): V-type proton ATPase catalytic subunit A [K02145; EC 7.1.2.2]
- ATP6V0D1 (114199499): V-type proton ATPase subunit d 1 [K02146]
- ATP6V0D2 (114216467): V-type proton ATPase subunit d 2 [K02146]
- ATP6V1B2 (114200795): V-type proton ATPase subunit B, brain isoform [K02147]
- ATP6V1B1 (114218956): V-type proton ATPase subunit B, kidney isoform [K02147]
- ATP6V1C2 (114205867): V-type proton ATPase subunit C 2 isoform X1 [K02148]
- ATP6V1C1 (114215007): V-type proton ATPase subunit C 1 [K02148]
- ATP6V1D (114221439): V-type proton ATPase subunit D [K02149]
- ATP6V1E2 (114209667): V-type proton ATPase subunit E 2 [K02150]
- 114216207: V-type H+-transporting ATPase subunit E [K02150]
- ATP6V1E1 (114222483): V-type proton ATPase subunit E 1 [K02150]
- 114223638: V-type H+-transporting ATPase subunit E [K02150]
- 114226472: V-type H+-transporting ATPase subunit E [K02150]
- ATP6V1F (114210618): V-type proton ATPase subunit F [K02151]
- 114209136: V-type H+-transporting ATPase subunit G [K02152]
- ATP6V1G1 (114212779): V-type proton ATPase subunit G 1 isoform X1 [K02152]
- ATP6V1G3 (114221886): V-type proton ATPase subunit G 3 isoform X1 [K02152]
- ATP6V1G2 (114222244): LOW QUALITY PROTEIN: V-type proton ATPase subunit G 2 [K02152]
- 114224059: V-type H+-transporting ATPase subunit G [K02152]
- 114225284: V-type H+-transporting ATPase subunit G [K02152]
- 114203280: V-type H+-transporting ATPase subunit e [K02153]
- 114203282: V-type H+-transporting ATPase subunit e [K02153]
- ATP6V0E1 (114208646): V-type proton ATPase subunit e 1 [K02153]
- ATP6V0E2 (114211692): V-type proton ATPase subunit e 2 [K02153]
- ATP6V0A2 (114200378): V-type proton ATPase 116 kDa subunit a [K02154]
- ATP6V0A1 (114201352): V-type proton ATPase 116 kDa subunit a isoform X1 [K02154]
- ATP6V0A4 (114211706): V-type proton ATPase 116 kDa subunit a [K02154]
- TCIRG1 (114220227): V-type proton ATPase 116 kDa subunit a isoform X1 [K02154]
- 114208485: V-type H+-transporting ATPase 16kDa proteolipid subunit [K02155]
- ATP6V0C (114215563): V-type proton ATPase 16 kDa proteolipid subunit [K02155]
- TNF (114222242): tumor necrosis factor [K03156]
- LTB (114222111): lymphotoxin beta (TNF superfamily, member 3) [K03157]
- ATP6V0B (114224275): V-type proton ATPase 21 kDa proteolipid subunit isoform X1 [K03661]
- ATP6AP1 (114201596): V-type proton ATPase subunit S1 [K03662]
- FOS (114207358): proto-oncogene c-Fos [K04379]
- IL1A (114223488): interleukin-1 alpha [K04383]
- JUN (114212152): transcription factor AP-1 [K04448]
- IL1B (114223431): interleukin-1 beta [K04519]
- IFNG (114214991): interferon gamma [K04687]
- FLT1 (114211921): vascular endothelial growth factor receptor 1 [K05096; EC 2.7.10.1]
- TEK (114218235): angiopoietin-1 receptor [K05121; EC 2.7.10.1]
- TNFRSF11A (114208897): tumor necrosis factor receptor superfamily member 11A [K05147]
- PTH (114219365): parathyroid hormone [K05261]
- IL6 (114221211): interleukin-6 isoform X1 [K05405]
- 114213964: regakine-1-like [K05408]
- CD80 (114214720): T-lymphocyte activation antigen CD80 [K05412]
- CD86 (114214808): T-lymphocyte activation antigen CD86 isoform X1 [K05413]
- IL11 (114202076): interleukin-11 [K05417]
- IL23A (114215002): interleukin-23 subunit alpha [K05426]
- CSF2 (114209409): granulocyte-macrophage colony-stimulating factor [K05427]
- IL15 (114208288): interleukin-15 isoform X1 [K05433]
- VEGFA (114204633): vascular endothelial growth factor A [K05448]
- CSF1 (114207930): macrophage colony-stimulating factor 1 [K05453]
- ANGPT1 (114214764): angiopoietin-1 isoform X1 [K05465]
- TNFSF11 (114211677): LOW QUALITY PROTEIN: tumor necrosis factor ligand superfamily member 11 [K05473]
- TNFSF13 (114225389): tumor necrosis factor ligand superfamily member 13 isoform X1 [K05475]
- TNFSF13B (114196648): tumor necrosis factor ligand superfamily member 13B [K05476]
- IL18 (114211321): interleukin 18 [K05482]
- IL17A (114204366): interleukin-17A isoform X1 [K05489]
- 114203885: C-X-C motif chemokine 1/2/3 [K05505]
- 114206733: C-X-C motif chemokine 1/2/3 [K05505]
- 114206753: C-X-C motif chemokine 1/2/3 [K05505]
- 114206731: C-X-C motif chemokine 5/6 [K05506]
- ITGAL (114214543): integrin alpha-L isoform X1 [K05718]
- ITGB2 (114226448): LOW QUALITY PROTEIN: integrin beta-2 [K06464]
- CD28 (114215933): T-cell-specific surface glycoprotein CD28 isoform X1 [K06470]
- ICAM1 (114197761): intercellular adhesion molecule 1 [K06490]
- CTLA4 (114216016): cytotoxic T-lymphocyte protein 4 isoform X1 [K06538]
- 114222080: LOW QUALITY PROTEIN: HLA class II histocompatibility antigen, DP beta 1 chain [K06752]
- 114222082: LOW QUALITY PROTEIN: HLA class II histocompatibility antigen, DP alpha 1 chain [K06752]
- 114222085: H-2 class II histocompatibility antigen, E-S beta chain-like [K06752]
- 114222086: DLA class II histocompatibility antigen, DR-1 beta chain-like [K06752]
- 114222121: HLA class II histocompatibility antigen, DM beta chain [K06752]
- 114222122: HLA class II histocompatibility antigen, DM alpha chain [K06752]
- 114222182: HLA class II histocompatibility antigen, DQ beta 1 chain-like isoform X1 [K06752]
- 114222184: HLA class II histocompatibility antigen, DQ alpha 2 chain [K06752]
- 114222220: HLA class II histocompatibility antigen, DR alpha chain [K06752]
- 114222222: HLA class II histocompatibility antigen, DR alpha chain [K06752]
- 114222228: HLA class II histocompatibility antigen, DO beta chain isoform X1 [K06752]
- 114222281: HLA class II histocompatibility antigen, DO alpha chain [K06752]
- CXCL8 (114206856): interleukin-8 [K10030]
- CXCL12 (114205352): stromal cell-derived factor 1 isoform X1 [K10031]
- TLR2 (114210089): toll-like receptor 2 [K10159]
- TLR4 (114212737): toll-like receptor 4 isoform X1 [K10160]
- CCL5 (114213872): C-C motif chemokine 5 [K12499]
- TGFB1 (114202548): transforming growth factor beta-1 proprotein isoform X1 [K13375]
- TGFB2 (114210508): transforming growth factor beta-2 proprotein isoform X1 [K13376]
- TGFB3 (114207516): transforming growth factor beta-3 proprotein isoform X1 [K13377]
- ACP5 (114197760): tartrate-resistant acid phosphatase type 5 [K14379; EC 3.1.3.2]
- 114213888: C-C motif chemokine 2 [K14624]
- CCL20 (114210740): C-C motif chemokine 20 [K14625]
